Organism: Stackebrandtia nassauensis DSM 44728, genome GCF_000024545.1 (Actinomycetota); 17 of 23 orthologous groups of one pathway present.

- AroG1, 3-deoxy-D-arabino-heptulosonate 7-phosphate (DAHP) synthase (COG0722; EC 2.5.1.54): SNAS_RS16505 (WP_013018584.1, 356 aa), SNAS_RS22305 (WP_013019734.1, 347 aa)
- AroG2, 3-deoxy-D-arabino-heptulosonate 7-phosphate (DAHP) synthase (COG3200; EC 2.5.1.54): SNAS_RS24905 (WP_013020246.1, 464 aa)
- AroB, 3-dehydroquinate synthetase (COG0337; EC 4.2.3.4): SNAS_RS15495 (WP_013018384.1, 519 aa)
- AroQ, 3-dehydroquinate dehydratase (COG0757; EC 4.2.1.10): SNAS_RS15500 (WP_013018385.1, 145 aa)
- AroE, Shikimate 5-dehydrogenase (COG0169; EC 1.1.1.25): SNAS_RS19115 (WP_013019101.1, 327 aa), SNAS_RS25190 (WP_013020300.1, 310 aa)
- AroK, Shikimate kinase (COG0703; EC 2.7.1.71): SNAS_RS14760 (WP_144300495.1, 204 aa), SNAS_RS15495 (WP_013018384.1, 519 aa)
- AroA, 5-enolpyruvylshikimate-3-phosphate synthase (COG0128; EC 2.5.1.19): SNAS_RS25670 (WP_013020398.1, 431 aa)
- AroC, Chorismate synthase (COG0082; EC 4.2.3.5): SNAS_RS15490 (WP_041624931.1, 392 aa)
- PheA, Chorismate mutase (COG1605; EC 5.4.99.5): SNAS_RS30125 (WP_013021282.1, 87 aa)
- PheA2, Prephenate dehydratase (COG0077; EC 4.2.1.51): SNAS_RS31670 (WP_013021588.1, 305 aa)
- TyrA, Prephenate dehydrogenase (COG0287; EC 1.3.1.12): SNAS_RS01185 (WP_280101498.1, 327 aa)
- TrpE, Anthranilate/para-aminobenzoate synthases component I (COG0147): SNAS_RS03385 (WP_013015970.1, 706 aa), SNAS_RS18420 (WP_041625034.1, 394 aa)
- PabA, Anthranilate/para-aminobenzoate synthase component II (glutamine amidotransferase) (COG0512): SNAS_RS03385 (WP_013015970.1, 706 aa), SNAS_RS30360 (WP_013021329.1, 189 aa)
- TrpD, Anthranilate phosphoribosyltransferase glycosyltransferase domain (COG0547; EC 2.4.2.18): SNAS_RS20330 (WP_013019344.1, 348 aa)
- TrpC, Indole-3-glycerol phosphate synthase (COG0134; EC 4.1.1.48): SNAS_RS12355 (WP_013017762.1, 269 aa)
- TrpA, Tryptophan synthase alpha chain (COG0159; EC 4.2.1.20): SNAS_RS12365 (WP_013017764.1, 266 aa)
- TrpB, Tryptophan synthase beta chain (COG0133; EC 4.2.1.20): SNAS_RS12360 (WP_013017763.1, 406 aa)
Not found in this genome: AroGA (COG2876), AroD (COG0710), AroK2 (COG1685), AroH (COG4401), TrpF (COG0135), TrpB2 (COG1350)

Pathway or system: Aromatic amino acid biosynthesis.
